Hexose metabolism in Alkalibacterium pelagium

Class: Carbohydrate metabolism. Proteins placed by automatic annotation (unreviewed entries).

Member: aldose 1-epimerase (EC 5.1.3.3). Genes: SAMN04488099_10117 (A0A1H7EUP7)
  alpha-D-glucose = beta-D-glucose [RHEA:10264]
